# Carbon fixation in photosynthetic organisms - Clostridium diolis
KEGG pathway cdy00710
Organism: Clostridium diolis (Prokaryotes > Bacteria > Clostridia > Clostridium)
Genes are placed on KEGG's reference pathway by orthology. The organism may not use every step.
Class: Metabolism > Energy metabolism

Reductive pentose phosphate cycle (Calvin cycle) (module M00165, partly present):
1. CO2 + D-Ribulose 1,5-bisphosphate => 3-Phospho-D-glycerate. Reaction R00024. No gene is listed for this step.
2. 3-Phospho-D-glycerate => 3-Phospho-D-glyceroyl phosphate. ATP + 3-Phospho-D-glycerate <=> ADP + 3-Phospho-D-glyceroyl phosphate (R01512, EC 2.7.2.3). Catalysed by phosphoglycerate kinase: F3K33_03420.
3. 3-Phospho-D-glyceroyl phosphate => D-Glyceraldehyde 3-phosphate. D-Glyceraldehyde 3-phosphate + Orthophosphate + NAD+ <=> 3-Phospho-D-glyceroyl phosphate + NADH + H+ (R01061, EC 1.2.1.12). Catalysed by glyceraldehyde 3-phosphate dehydrogenase (phosphorylating): gap (F3K33_03415).
4. D-Glyceraldehyde 3-phosphate <=> Glycerone phosphate (R01015, EC 5.3.1.1). Catalysed by triosephosphate isomerase (TIM): F3K33_03425.
5. D-Glyceraldehyde 3-phosphate + Glycerone phosphate => D-Fructose 1,6-bisphosphate. D-Fructose 1,6-bisphosphate <=> Glycerone phosphate + D-Glyceraldehyde 3-phosphate (R01068, EC 4.1.2.13). Catalysed by fructose-bisphosphate aldolase, class I: F3K33_15515; fructose-bisphosphate aldolase, class II: fba (F3K33_09435).
6. D-Fructose 1,6-bisphosphate => D-Fructose 6-phosphate. D-Fructose 1,6-bisphosphate + H2O <=> D-Fructose 6-phosphate + Orthophosphate (R00762, EC 3.1.3.11). Catalysed by fructose-1,6-bisphosphatase III: F3K33_12605, F3K33_23210.
7. D-Fructose 6-phosphate + D-Glyceraldehyde 3-phosphate <=> D-Erythrose 4-phosphate + D-Xylulose 5-phosphate (R01067, EC 2.2.1.1). Catalysed by transketolase: F3K33_03165, F3K33_03170, tkt (F3K33_12210), tkt (F3K33_22810), tkt (F3K33_23640), F3K33_24985, F3K33_24990.
8. D-Erythrose 4-phosphate + Glycerone phosphate => Sedoheptulose 1,7-bisphosphate. Sedoheptulose 1,7-bisphosphate <=> Glycerone phosphate + D-Erythrose 4-phosphate (R01829, EC 4.1.2.13). Catalysed by fructose-bisphosphate aldolase, class I: F3K33_15515; fructose-bisphosphate aldolase, class II: fba.
9. From the product of step 7: D-Erythrose 4-phosphate + D-Fructose 6-phosphate => Sedoheptulose 7-phosphate + D-Glyceraldehyde 3-phosphate. Sedoheptulose 7-phosphate + D-Glyceraldehyde 3-phosphate <=> D-Erythrose 4-phosphate + D-Fructose 6-phosphate (R08575, EC 2.2.1.2). Catalysed by transaldolase: fsa (F3K33_12205), F3K33_13840, fsa (F3K33_22815), fsa (F3K33_23645).
10. From the product of step 8: Sedoheptulose 1,7-bisphosphate => Sedoheptulose 7-phosphate. Reaction R01845. No gene is listed for this step.
11. Sedoheptulose 7-phosphate + D-Glyceraldehyde 3-phosphate <=> D-Ribose 5-phosphate + D-Xylulose 5-phosphate (R01641, EC 2.2.1.1). Catalysed by transketolase: F3K33_03165, F3K33_03170, tkt, F3K33_24985, F3K33_24990.
12. D-Ribose 5-phosphate <=> D-Ribulose 5-phosphate (R01056, EC 5.3.1.6). Catalysed by ribose 5-phosphate isomerase A: rpiA (F3K33_04135), rpiA (F3K33_12115); ribose 5-phosphate isomerase B: rpiB (F3K33_02335), rpiB (F3K33_03180).
13. From the product of step 11: D-Xylulose 5-phosphate => D-Ribulose 5-phosphate. D-Ribulose 5-phosphate <=> D-Xylulose 5-phosphate (R01529, EC 5.1.3.1). Catalysed by ribulose-phosphate 3-epimerase: rpe (F3K33_03175), F3K33_03195, F3K33_06215.
14. D-Ribulose 5-phosphate => D-Ribulose 1,5-bisphosphate. Reaction R01523. No gene is listed for this step.

Further reactions:
* Pyruvate => Phosphoenolpyruvate. ATP + Pyruvate + Orthophosphate <=> AMP + Phosphoenolpyruvate + Diphosphate (R00206, EC 2.7.9.1). Catalysed by pyruvate, orthophosphate dikinase: F3K33_04620.
